One subsystem of EMBL GEMs Virgibacillus dakarensis Marseille P3469, a genome-scale metabolic model of Virgibacillus dakarensis Marseille P3469: 6 reactions and 3 genes.
The model file names no subsystems; reactions are grouped by the subsystem or pathway that their identifiers have in BiGG, VMH, KEGG or MetaCyc, so a group may be only a fragment of its pathway.

- CoA + H2O => 2 H+ + Pantetheine 4'-phosphate + Adenosine 3',5'-bisphosphate in the cytosol. Acyl Carrier Protein Synthase (EC 3.6.1.-), encoded by WP_088051529.1.
- 4-Amino-5-hydroxymethyl-2-methylpyrimidine + CTP => 4-Amino-2-methyl-5-phosphomethylpyrimidine + CDP + H+ in the cytosol. Hydroxymethylpyrimidine kinase (CTP), encoded by WP_088051269.1.
- 4-Amino-5-hydroxymethyl-2-methylpyrimidine + UTP => 4-Amino-2-methyl-5-phosphomethylpyrimidine + H+ + UDP in the cytosol. Hydroxymethylpyrimidine kinase (UTP), encoded by WP_088051269.1.
- 4-Amino-5-hydroxymethyl-2-methylpyrimidine + GTP => 4-Amino-2-methyl-5-phosphomethylpyrimidine + GDP + H+ in the cytosol. Hydroxymethylpyrimidine kinase (GTP), encoded by WP_088051269.1.
- FADH2 + H+ + 5,10-Methylenetetrahydrofolate => 5-Methyltetrahydrofolate + FAD in the cytosol. 5,10-methylenetetrahydrofolate reductase (FADH2) (EC 1.7.99.5), no gene assigned.
- D-4'-Phosphopantothenate + CTP + L-Cysteine => N-((R)-4-Phosphopantothenoyl)-L-cysteine + CDP + H+ + Phosphate in the cytosol. Phosphopantothenate-cysteine ligase (EC 6.3.2.5), encoded by WP_088050981.1.

Genes: WP_088051529.1, WP_088051269.1, WP_088050981.1

Subsystem: Vitamins and Cofactor Biosynthesis